Urate degradation in Chelonoidis abingdonii

Class: Purine metabolism. Proteins placed by automatic annotation (unreviewed entries).

Sub-pathway: (S)-allantoin from urate
Step 1 of 3: factor independent urate hydroxylase (EC 1.7.3.3). Genes: ENSCABG00000000646.1 (A0A8C0FYH7), ENSCABG00000000728.1 (A0A8C0FYP2)
  urate + O2 + H2O = 5-hydroxyisourate + H2O2 [RHEA:21368]
